16S rRNA modification in Croceibacterium atlanticum 26DY36

Genome GCF_001008165.2 (Alphaproteobacteria); 12 of 16 orthologous groups present.

- RsmA, 16S rRNA A1518 and A1519 N6-dimethyltransferase RsmA/KsgA/DIM1 (COG0030; EC 2.1.1.182): WYH_RS05560 (WP_046903051.1, 274 aa)
- RsmB, 16S rRNA C967 or C1407 C5-methylase, RsmB/RsmF family (COG0144; EC 2.1.1.176): WYH_RS01355 (WP_046902398.1, 392 aa), WYH_RS13785 (WP_046904293.1, 411 aa)
- RsmC, 16S rRNA G1207 or 23S rRNA G1835 methylase RsmC/RlmG (COG2813; EC 2.1.1.172;EC 2.1.1.174): WYH_RS01205 (WP_053833322.1, 340 aa)
- RsmD, 16S rRNA G966 N2-methylase RsmD (COG0742; EC 2.1.1.171): WYH_RS00890 (WP_046902326.1, 184 aa)
- RsmE, 16S rRNA U1498 N3-methylase RsmE (COG1385; EC 2.1.1.193): WYH_RS06155 (WP_046903142.1, 251 aa)
- RsmG, 16S rRNA G527 N7-methylase RsmG (COG0357; EC 2.1.1.170): WYH_RS11330 (WP_046903921.1, 209 aa)
- RmsH, 16S rRNA C1402 N4-methylase RsmH (COG0275; EC 2.1.1.199): WYH_RS06650 (WP_046903221.1, 314 aa)
- RsmI, 16S rRNA C1402 (ribose-2'-O) methylase RsmI (COG0313; EC 2.1.1.198): WYH_RS02510 (WP_046904736.1, 282 aa)
- RimM, 16S rRNA maturation factor RimM (COG0806): WYH_RS01055 (WP_046902350.1, 167 aa)
- RsuA, 16S rRNA U516 or 23S rRNA U2605 pseudouridylate synthase RsuA (COG1187; EC 5.4.99.19): WYH_RS00895 (WP_046902327.1, 254 aa)
- YbeY, 16S rRNA maturation RNase YbeY (COG0319): WYH_RS06045 (WP_046903127.1, 164 aa)
- RlmE, 16S rRNA U1369 methylase RlmE/FtsJ (COG0293): WYH_RS07895 (WP_046903407.1, 221 aa)
Not found in this genome: IMP4 (COG2136), Nop10 (COG2260), Tsr3 (COG2042), GAR1 (COG3277)
